# Plant reproduction > flowering > floral meristem identity control > regulatory protein (SVP/AGL24)

Organism: Manihot esculenta
Source: MapMan bin assignment (MapMan store resource 540)

Genes assigned to this bin (5):
- LOC110606968 (MADS-box protein JOINTLESS)
- LOC110609794 (MADS-box protein SVP)
- LOC110618560 (MADS-box protein JOINTLESS)
- LOC110625079 (MADS-box protein SVP)
- LOC110628640 (MADS-box protein SVP)

Identifier: 28.1.4.6
Parent bin: Plant reproduction > flowering > floral meristem identity control
